Miscellaneous in Pseudomonas aeruginosa PA7
Subsystem of AGORA2 Pseudomonas aeruginosa PA7, a genome-scale metabolic model of Pseudomonas aeruginosa PA7, version 2.01. It holds 20 reactions and 66 genes.
Reactions are grouped by the subsystem they have in other AGORA2 strains.

1. 2-Oxoaldehyde:NAD+ 2-oxidoreductase
   2-Oxoaldehyde + H2O + NAD+ <-> 2-Oxocarboxylate + 2 H+ + NADH  (cytoplasm)
   Genes: WP_012076615.1 or WP_012075831.1

2. alpha-amino acid:NADP+ oxidoreductase (deaminating)
   alpha-Amino acid + H2O + NADP+ <-> 2-Oxocarboxylate + NADPH + Ammonium  (cytoplasm)
   Genes: PSPA7_RS08165

3. L-amino-aicd:NAD+ oxidoreductase (deaminating)
   H2O + L-2-Amino acid + NAD+ <-> 2-Oxocarboxylate + NADH + Ammonium  (cytoplasm)
   Genes: PSPA7_RS08165

4. Amide hydrolase
   Amide + H2O <-> R total + Ammonium  (cytoplasm)
   Genes: PSPA7_RS29450 or PSPA7_RS28395 or WP_012077982.1 or argE [WP_012077833.1] or PSPA7_RS07360 or puuE [WP_012076371.1] or WP_012073984.1 or PSPA7_RS02245 or PSPA7_RS30260 or aguB [WP_003154588.1] or PSPA7_RS01810

5. cyclic 2,3-diphosphoglycerate synthase
   2,3-bisphosphonato-D-glycerate(5-) + ATP + H+ <-> ADP + Cyclic 2,3-bisphospho-D-glycerate + phosphate  (cytoplasm)
   Genes: ispF [WP_003152340.1] or PSPA7_RS07215

6. D-Glyceraldehyde 3-phosphate phosphatase
   L-arginine + Glyceraldehyde 3-phosphate <-> H+ + L-N2-(2-Carboxyethyl)arginine + phosphate  (cytoplasm)
   Genes: PSPA7_RS23935 or WP_003155078.1

7. Carboxylic Acid Dissociation, EC 4.2.1.1
   CO2 + H2O <-> H+ + Bicarbonate  (cytoplasm)
   Genes: PSPA7_RS15375 or PSPA7_RS00850 or can [WP_012077439.1] or WP_012075993.1 or PSPA7_RS25690 or WP_011979151.1 or B7D75_RS28780 [WP_003151585.1] or WP_012076423.1 or WP_012076352.1

8. Peptidylproline Cis-Trans-Isomerase, EC 5.2.1.8
   Peptidylproline-(Omega=0) <-> Peptidylproline-(Omega=180)  (cytoplasm)
   Genes: PSPA7_RS06695 or WP_011979057.1 or WP_041025398.1 or B7D75_RS06495 [WP_012074632.1]

9. Methylated-DNA-[Protein]-Cysteine S-Methyltransferase, EC 2.1.1.63
   Protein-L-Cysteine + Dna-Containing-6-O-Methylguanine <-> Protein-S-Methyl-L-Cysteine + Dna-Containing-Guanine  (cytoplasm)
   Genes: PSPA7_RS11130 or WP_003156222.1

10. S-Adenosyl-L-Methionine:2- (3-Carboxy-3-Aminopropyl)-L-Histidine Methyltransferase, EC 2.1.1.98
   Peptide-2-[3-Carboxy-3-(Methylammonio)Propyl]-L-Histidine + S-Adenosyl-L-homocysteine + H+ <-> Peptide-2-(3-Carboxy-3-Aminopropyl)-L-Histidine + S-Adenosyl-L-methionine  (cytoplasm)
   Genes: WP_012077036.1

11. alcohol:NAD+ oxidoreductase
   2-Hydroxymethylnaphthalene + NAD+ <-> 2-Naphthaldehyde + H+ + NADH  (cytoplasm)
   Genes: PSPA7_RS15165 or PSPA7_RS28295 or WP_012076815.1 or WP_012077818.1 or WP_012074339.1 or WP_003157533.1 or WP_012075750.1 or PSPA7_RS14115 or PSPA7_RS15700 or PSPA7_RS29635 or WP_012075569.1 or PSPA7_RS18585 or WP_012074282.1

12. alcohol:NAD+ oxidoreductase
   1-Hydroxymethylnaphthalene + NAD+ <-> 1-Naphthaldehyde + H+ + NADH  (cytoplasm)
   Genes: WP_012074339.1 or WP_012077818.1 or PSPA7_RS28295 or WP_012076815.1 or PSPA7_RS15165 or WP_012074282.1 or WP_012075569.1 or PSPA7_RS18585 or PSPA7_RS14115 or PSPA7_RS15700 or PSPA7_RS29635 or WP_012075750.1 or WP_003157533.1

13. Orthophosphoric-monoester phosphohydrolase (alkaline optimum)
   H2O + Phosphate monoester <-> H+ + alcohol + phosphate  (cytoplasm)
   Genes: WP_012074503.1

14. NAD+:peptide-diphthamide N-(ADP-D-ribosyl)transferase
   NAD+ + Peptide diphthamide <-> H+ + Nicotinamide + Peptide N-(ADP-D-ribosyl)diphthamide  (cytoplasm)
   Genes: PSPA7_RS24505

15. primary_alcohol:NAD+ oxidoreductase
   Primary alcohol + NAD+ <-> Aldehyde + H+ + NADH  (cytoplasm)
   Genes: PSPA7_RS15165 or WP_012074339.1 or WP_012077818.1 or PSPA7_RS28295 or WP_012076815.1 or PSPA7_RS29635 or PSPA7_RS14115 or PSPA7_RS15700 or WP_012075750.1 or WP_003157533.1 or WP_012074282.1 or WP_012075569.1 or PSPA7_RS18585

16. Aldehyde:oxygen oxidoreductase
   Aldehyde + H2O + O2 -> R total + Hydrogen peroxide + H+  (cytoplasm)
   Genes: WP_012076081.1 or WP_012077354.1 or WP_012076115.1

17. [Acetyl-CoA carboxylase] phosphate phosphohydrolase
   [Acetyl-CoA carboxylase] phosphate + H2O <-> [Acetyl-CoA carboxylase] + H+ + phosphate  (cytoplasm)
   Genes: WP_012074504.1

18. Peroxidase (Multiple Substrates), EC 1.11.1.21, 1.11.1.6, 1.11.1.7
   Hydrogen peroxide + methanol -> formaldehyde + 2 H2O  (cytoplasm)
   Genes: katA [WP_012074231.1] or PSPA7_RS15045 or PSPA7_RS04130 or WP_012076079.1 or WP_012077348.1 or PSPA7_RS25060 or PSPA7_RS15910 or PSPA7_RS25055 or WP_012077347.1 or WP_003152992.1 or WP_003154473.1 or WP_003157448.1 or B7D75_RS07490 [WP_003092073.1]

19. Secondary_alcohol:NAD+ oxidoreductase
   Secondary alcohol + NAD+ <-> H+ + Ketone + NADH  (cytoplasm)
   Genes: WP_003157533.1 or WP_012075750.1 or PSPA7_RS29635 or PSPA7_RS14115 or PSPA7_RS15700 or WP_012075569.1 or PSPA7_RS18585 or WP_012074282.1 or PSPA7_RS15165 or WP_012076815.1 or PSPA7_RS28295 or WP_012077818.1 or WP_012074339.1

20. (S)-Methylmalonate Semialdehyde:Oxygen Oxidoreductase Valine, Leucine And Isoleucine Degradation, EC 1.2.3.1
   Methylmalonate + Hydrogen peroxide + H+ <-> 2-methyl-3-oxopropanoate + H2O + O2  (cytoplasm)
   Genes: WP_012076115.1 or WP_012076081.1 or WP_012077354.1

Genes: WP_012076615.1, WP_012075831.1, PSPA7_RS08165, WP_012076081.1, WP_012077354.1, WP_012076115.1, PSPA7_RS29450, PSPA7_RS28395, WP_012077982.1, argE, PSPA7_RS07360, puuE, WP_012073984.1, PSPA7_RS02245, PSPA7_RS30260, aguB, PSPA7_RS01810, ispF, PSPA7_RS07215, PSPA7_RS23935, WP_003155078.1, PSPA7_RS15375, PSPA7_RS00850, can, WP_012075993.1, PSPA7_RS25690, WP_011979151.1, B7D75_RS28780, WP_012076423.1, WP_012076352.1, PSPA7_RS06695, WP_011979057.1, WP_041025398.1, B7D75_RS06495, PSPA7_RS11130, WP_003156222.1, WP_012077036.1, PSPA7_RS15165, PSPA7_RS28295, WP_012076815.1, WP_012077818.1, WP_012074339.1, WP_003157533.1, WP_012075750.1, PSPA7_RS14115, PSPA7_RS15700, PSPA7_RS29635, WP_012075569.1, PSPA7_RS18585, WP_012074282.1, WP_012074503.1, PSPA7_RS24505, WP_012074504.1, katA, PSPA7_RS15045, PSPA7_RS04130, WP_012076079.1, WP_012077348.1, PSPA7_RS25060, PSPA7_RS15910, PSPA7_RS25055, WP_012077347.1, WP_003152992.1, WP_003154473.1, WP_003157448.1, B7D75_RS07490